A KEGG organism pathway
Organism: Heliomicrobium modesticaldum (Prokaryotes > Bacteria > Clostridia > Heliomicrobium)
Projected from a reference pathway through KEGG orthologs, so not all of it need apply to this organism.

[Reaction sequence 1]
1. Siroheme => 12,18-Didecarboxysiroheme. Siroheme <=> 12,18-Didecarboxysiroheme + 2 CO2 (R12000, EC 4.1.1.111). Catalysed by siroheme decarboxylase: HM1_1970, HM1_1971.
2. 12,18-Didecarboxysiroheme <=> Fe-coproporphyrin III (R12001). Catalysed by Fe-coproporphyrin III synthase: HM1_1967.
3. Fe-coproporphyrin III => Heme. Fe-coproporphyrin III + 2 S-Adenosyl-L-methionine <=> Heme + 2 CO2 + 2 5'-Deoxyadenosine + 2 L-Methionine (R12002, EC 1.3.98.6). Catalysed by AdoMet-dependent heme synthase: HM1_1969.

[Reaction sequence 2]
1. Uroporphyrinogen III => Precorrin 2. 2 S-Adenosyl-L-methionine + Uroporphyrinogen III <=> 2 S-Adenosyl-L-homocysteine + Precorrin 2 (R03194, EC 2.1.1.107). Catalysed by uroporphyrinogen III methyltransferase / synthase: cobA (HM1_1966).
2. Precorrin 2 => Sirohydrochlorin. Precorrin 2 + NAD+ <=> Sirohydrochlorin + NADH + H+ (R03947, EC 1.3.1.76). Catalysed by precorrin-2 dehydrogenase: HM1_1963.
3. Sirohydrochlorin => Cobalt-sirohydrochlorin. Sirohydrochlorin + Cobalt ion <=> Cobalt-sirohydrochlorin + 2 H+ (R05807, EC 4.99.1.3). Catalysed by sirohydrochlorin cobaltochelatase: cbiK (HM1_0528).
4. Cobalt-sirohydrochlorin => Cobalt-factor III. Cobalt-sirohydrochlorin + S-Adenosyl-L-methionine <=> Cobalt-factor III + S-Adenosyl-L-homocysteine (R05808, EC 2.1.1.151). Catalysed by precorrin-2/cobalt-factor-2 C20-methyltransferase: cbiL (HM1_2388).
5. Cobalt-factor III => Cobalt-precorrin 4. S-Adenosyl-L-methionine + Cobalt-factor III + Reduced acceptor <=> S-Adenosyl-L-homocysteine + Cobalt-precorrin 4 + Acceptor (R11580, EC 2.1.1.272). Catalysed by precorrin-3B C17-methyltransferase / cobalt-factor III methyltransferase: cbiH (HM1_2391).
6. Cobalt-precorrin 4 => Cobalt-precorrin 5A. Cobalt-precorrin 4 + S-Adenosyl-L-methionine <=> Cobalt-precorrin 5A + S-Adenosyl-L-homocysteine (R05810, EC 2.1.1.271). Catalysed by precorrin-4/cobalt-precorrin-4 C11-methyltransferase: cbiF (HM1_2389).
7. Cobalt-precorrin 5A => Cobalt-precorrin 5B. Cobalt-precorrin 5A + H2O <=> Cobalt-precorrin 5B + Acetaldehyde (R07772, EC 3.7.1.12). Catalysed by cobalt-precorrin 5A hydrolase: cbiG (HM1_2390).
8. Cobalt-precorrin 5B => Cobalt-precorrin 6. Cobalt-precorrin 5B + S-Adenosyl-L-methionine <=> Cobalt-precorrin 6 + S-Adenosyl-L-homocysteine (R07773, EC 2.1.1.195). Catalysed by cobalt-precorrin-5B (C1)-methyltransferase: cbiD (HM1_2386).
9. Cobalt-precorrin 6 => Cobalt-dihydro-precorrin 6. Cobalt-precorrin 6 + NADH + H+ <=> Cobalt-dihydro-precorrin 6 + NAD+ (R05812, EC 1.3.1.106). Catalysed by precorrin-6A/cobalt-precorrin-6A reductase: cbiJ (HM1_2392).
10. Cobalt-dihydro-precorrin 6 => Cobalt-precorrin 7. Cobalt-dihydro-precorrin 6 + S-Adenosyl-L-methionine <=> Cobalt-precorrin 7 + S-Adenosyl-L-homocysteine + CO2 (R07774, EC 2.1.1.196). Catalysed by precorrin-6B C5,15-methyltransferase / cobalt-precorrin-6B C5,C15-methyltransferase: cobL (HM1_2387).
11. Cobalt-precorrin 7 => Cobalt-precorrin 8. Cobalt-precorrin 7 + S-Adenosyl-L-methionine <=> Cobalt-precorrin 8 + S-Adenosyl-L-homocysteine (R07775, EC 2.1.1.289). Catalysed by precorrin-6B C5,15-methyltransferase / cobalt-precorrin-6B C5,C15-methyltransferase: cobL.
12. Cobalt-precorrin 8 <=> Cobyrinate (R05814, EC 5.4.99.60). Catalysed by precorrin-8X/cobalt-precorrin-8 methylmutase: HM1_2394.
13. Cobyrinate => Cob(II)yrinate a,c diamide. Cobyrinate + 2 L-Glutamine + 2 ATP + 2 H2O <=> Cob(II)yrinate a,c diamide + 2 L-Glutamate + 2 ADP + 2 Orthophosphate (R05815, EC 6.3.5.11). Catalysed by cobyrinic acid a,c-diamide synthase: cbiA (HM1_2399).

[Reaction sequence 3 (genes listed for only part of it)]
1. Cob(II)yrinate a,c diamide => Adenosyl cobyrinate a,c diamide. 2 ATP + 2 Cob(II)yrinate a,c diamide + [Reduced NADPH---hemoprotein reductase] <=> 2 Triphosphate + 2 Adenosyl cobyrinate a,c diamide + [Oxidized NADPH---hemoprotein reductase] (R12184, EC 2.5.1.17). Catalysed by cob(I)alamin adenosyltransferase: cobO (HM1_1898), cobO (HM1_2400).
2. Adenosyl cobyrinate a,c diamide => Adenosyl cobyrinate hexaamide. Adenosyl cobyrinate a,c diamide + 4 L-Glutamine + 4 ATP + 4 H2O <=> Adenosyl cobyrinate hexaamide + 4 L-Glutamate + 4 Orthophosphate + 4 ADP (R05225, EC 6.3.5.10). Catalysed by adenosylcobyric acid synthase: cobQ (HM1_2397).
3. Adenosyl cobyrinate hexaamide => Adenosyl cobinamide. ATP + Adenosyl cobyrinate hexaamide + (R)-1-Aminopropan-2-ol <=> ADP + Orthophosphate + Adenosyl cobinamide (R07302, EC 6.3.1.10). Catalysed by adenosylcobinamide-phosphate synthase: cbiB (HM1_2398).
4. Adenosyl cobinamide => Adenosyl cobinamide phosphate. Adenosyl cobinamide + ATP <=> Adenosyl cobinamide phosphate + ADP (R05221, EC 2.7.1.156). Catalysed by adenosylcobinamide kinase / adenosylcobinamide-phosphate guanylyltransferase: HM1_2396. Alternatively: Adenosyl cobinamide + GTP <=> Adenosyl cobinamide phosphate + GDP (R06558, EC 2.7.1.156). Catalysed by adenosylcobinamide kinase / adenosylcobinamide-phosphate guanylyltransferase: HM1_2396.
* Alternative to steps 3-4: Adenosyl cobyrinate hexaamide => Adenosyl cobinamide phosphate. Adenosyl cobyrinate hexaamide + D-1-Aminopropan-2-ol O-phosphate + ATP <=> Adenosyl cobinamide phosphate + ADP + Orthophosphate (R06529, EC 6.3.1.10). Catalysed by adenosylcobinamide-phosphate synthase: cbiB.
5. Adenosyl cobinamide phosphate => Adenosine-GDP-cobinamide. Adenosyl cobinamide phosphate + GTP <=> Adenosine-GDP-cobinamide + Diphosphate (R05222, EC 2.7.7.62). Catalysed by adenosylcobinamide kinase / adenosylcobinamide-phosphate guanylyltransferase: HM1_2396.
6. New starting compound: Dimethylbenzimidazole => N1-(5-Phospho-alpha-D-ribosyl)-5,6-dimethylbenzimidazole. Nicotinate D-ribonucleotide + Dimethylbenzimidazole <=> Nicotinate + N1-(5-Phospho-alpha-D-ribosyl)-5,6-dimethylbenzimidazole + H+ (R04148, EC 2.4.2.21). Catalysed by nicotinate-nucleotide--dimethylbenzimidazole phosphoribosyltransferase: cobT (HM1_2401).
7. N1-(5-Phospho-alpha-D-ribosyl)-5,6-dimethylbenzimidazole => alpha-Ribazole. Reaction R04594. No gene is listed for this step.
8. Adenosine-GDP-cobinamide + alpha-Ribazole => Cobamide coenzyme. Cobamide coenzyme + GMP <=> Adenosine-GDP-cobinamide + alpha-Ribazole (R05223, EC 2.7.8.26). Catalysed by adenosylcobinamide-GDP ribazoletransferase: cobS (HM1_2402).

[Reaction sequence 4 (genes listed for only part of it)]
1. Uroporphyrinogen III => Precorrin 2. Reaction R03194 (cobA), as in step 1 of reaction sequence 2.
2. Precorrin 2 => Precorrin 3A. S-Adenosyl-L-methionine + Precorrin 2 <=> S-Adenosyl-L-homocysteine + Precorrin 3A + H+ (R03948, EC 2.1.1.130). Catalysed by precorrin-2/cobalt-factor-2 C20-methyltransferase: cbiL.
3. Precorrin 3A => Precorrin 3B. Reaction R05217. No gene is listed for this step.
4. Precorrin 3B => Precorrin 4. S-Adenosyl-L-methionine + Precorrin 3B <=> S-Adenosyl-L-homocysteine + Precorrin 4 (R05180, EC 2.1.1.131). Catalysed by precorrin-3B C17-methyltransferase / cobalt-factor III methyltransferase: cbiH.
5. Precorrin 4 => Precorrin 5. S-Adenosyl-L-methionine + Precorrin 4 <=> S-Adenosyl-L-homocysteine + Precorrin 5 (R05181, EC 2.1.1.133). Catalysed by precorrin-4/cobalt-precorrin-4 C11-methyltransferase: cbiF.
6. Precorrin 5 => Precorrin 6X. Reaction R05219. No gene is listed for this step.
7. Precorrin 6X => Precorrin 6Y. Precorrin 6Y + NADP+ <=> Precorrin 6X + NADPH + H+ (R05150, EC 1.3.1.54). Catalysed by precorrin-6A/cobalt-precorrin-6A reductase: cbiJ.
8. Precorrin 6Y => Precorrin 8X. 2 S-Adenosyl-L-methionine + Precorrin 6Y <=> 2 S-Adenosyl-L-homocysteine + Precorrin 8X + CO2 (R05149, EC 2.1.1.132). Catalysed by precorrin-6B C5,15-methyltransferase / cobalt-precorrin-6B C5,C15-methyltransferase: cobL.
9. Precorrin 8X <=> Hydrogenobyrinate (R05177, EC 5.4.99.61). Catalysed by precorrin-8X/cobalt-precorrin-8 methylmutase: HM1_2394.
10. Hydrogenobyrinate => Hydrogenobyrinate a,c diamide. Hydrogenobyrinate + 2 L-Glutamine + 2 ATP + 2 H2O <=> Hydrogenobyrinate a,c diamide + 2 Orthophosphate + 2 L-Glutamate + 2 ADP (R05224, EC 6.3.5.9). Catalysed by cobyrinic acid a,c-diamide synthase: cbiA.
11. Hydrogenobyrinate a,c diamide => Cob(II)yrinate a,c diamide. Reaction R05227. No gene is listed for this step.

[Reaction sequence 5 (genes listed for only part of it)]
1. L-Glutamate => L-Glutamyl-tRNA(Glu). tRNA(Glu) + L-Glutamate + ATP <=> L-Glutamyl-tRNA(Glu) + Diphosphate + AMP (R05578, EC 6.1.1.17). Catalysed by glutamyl-tRNA synthetase: gltX (HM1_2791).
2. L-Glutamyl-tRNA(Glu) => (S)-4-Amino-5-oxopentanoate. L-Glutamyl-tRNA(Glu) + NADPH + H+ <=> (S)-4-Amino-5-oxopentanoate + tRNA(Glu) + NADP+ (R04109, EC 1.2.1.70). Catalysed by glutamyl-tRNA reductase: hemA (HM1_0704), hemA (HM1_1964).
3. (S)-4-Amino-5-oxopentanoate => 5-Aminolevulinate. 5-Aminolevulinate <=> (S)-4-Amino-5-oxopentanoate (R02272, EC 5.4.3.8). Catalysed by glutamate-1-semialdehyde 2,1-aminomutase: hemL (HM1_1972).
4. 5-Aminolevulinate => Porphobilinogen. 2 5-Aminolevulinate <=> Porphobilinogen + 2 H2O (R00036, EC 4.2.1.24). Catalysed by porphobilinogen synthase: hemB (HM1_1968).
5. Porphobilinogen => Hydroxymethylbilane. 4 Porphobilinogen + H2O <=> Hydroxymethylbilane + 4 Ammonia (R00084, EC 2.5.1.61). Catalysed by hydroxymethylbilane synthase: hemC (HM1_1965).
6. Hydroxymethylbilane => Uroporphyrinogen III. Hydroxymethylbilane <=> Uroporphyrinogen III + H2O (R03165, EC 4.2.1.75). Catalysed by uroporphyrinogen III methyltransferase / synthase: cobA.
7. Uroporphyrinogen III => Coproporphyrinogen III. Reaction R03197. No gene is listed for this step.
8. Coproporphyrinogen III => Protoporphyrinogen IX. Reaction R03220 or R06895. No gene is listed for this step.
9. Protoporphyrinogen IX => Protoporphyrin. Protoporphyrinogen IX + 3 Quinone <=> Protoporphyrin + 3 Hydroquinone (R09489, EC 1.3.5.3). Catalysed by menaquinone-dependent protoporphyrinogen oxidase: HM1_0647.
10. Protoporphyrin => Heme. Reaction R00310. No gene is listed for this step.

[Further reactions]
* Cob(I)yrinate a,c diamide => Adenosyl cobyrinate a,c diamide. Cob(I)yrinate a,c diamide + ATP <=> Adenosyl cobyrinate a,c diamide + Triphosphate (R05220, EC 2.5.1.17). Catalysed by cob(I)alamin adenosyltransferase: cobO.
* Protoporphyrin => Magnesium protoporphyrin. ATP + Protoporphyrin + Magnesium cation + H2O <=> ADP + Orthophosphate + Magnesium protoporphyrin + 2 H+ (R03877, EC 6.6.1.1). Catalysed by magnesium chelatase subunit H: bchH (HM1_0682); magnesium chelatase subunit D: bchD (HM1_0683); magnesium chelatase subunit I: bchI (HM1_0684).
* Magnesium protoporphyrin => Magnesium protoporphyrin monomethyl ester. S-Adenosyl-L-methionine + Magnesium protoporphyrin <=> S-Adenosyl-L-homocysteine + Magnesium protoporphyrin monomethyl ester (R04237, EC 2.1.1.11). Catalysed by magnesium-protoporphyrin O-methyltransferase: bchM (HM1_0689).
* Divinylprotochlorophyllide => Protochlorophyllide. Divinylprotochlorophyllide + 2 H+ <=> Protochlorophyllide (R06271). Catalysed by divinyl protochlorophyllide a 8-vinyl-reductase: bchJ (HM1_0693).
* Chlorophyllide => Chlorophyll a. Chlorophyllide + Phytyl diphosphate <=> Chlorophyll a + Diphosphate (R06284, EC 2.5.1.62). Catalysed by chlorophyll/bacteriochlorophyll a synthase: bchG (HM1_0692).
* Chlorophyllide => 3-Vinylbacteriochlorophyllide a. Chlorophyllide + 2 Reduced ferredoxin + ATP + H2O + 2 H+ <=> 3-Vinylbacteriochlorophyllide a + 2 Oxidized ferredoxin + ADP + Orthophosphate (R09053, EC 1.3.7.15). Catalysed by 3,8-divinyl chlorophyllide a/chlorophyllide a reductase subunit X: bchX (HM1_0659); 3,8-divinyl chlorophyllide a/chlorophyllide a reductase subunit Y: bchY (HM1_0654); 3,8-divinyl chlorophyllide a/chlorophyllide a reductase subunit Z: bchZ (HM1_0655).
* Bacteriochlorophyllide b => Geranylgeranyl bacteriochlorophyllide b. Bacteriochlorophyllide b + Geranylgeranyl diphosphate <=> Geranylgeranyl bacteriochlorophyllide b + Diphosphate (R11517, EC 2.5.1.133). Catalysed by chlorophyll/bacteriochlorophyll a synthase: bchG.
* Bacteriochlorophyllide a => Geranylgeranyl bacteriochlorophyllide a. Geranylgeranyl diphosphate + Bacteriochlorophyllide a <=> Geranylgeranyl bacteriochlorophyllide a + Diphosphate (R11514, EC 2.5.1.133). Catalysed by chlorophyll/bacteriochlorophyll a synthase: bchG.
* 3-Hydroxyethylchlorophyllide a => 3-Hydroxyethylbacteriochlorophyllide a. 3-Hydroxyethylchlorophyllide a + 2 Reduced ferredoxin + ATP + H2O + 2 H+ <=> 3-Hydroxyethylbacteriochlorophyllide a + 2 Oxidized ferredoxin + ADP + Orthophosphate (R09060, EC 1.3.7.15). Catalysed by 3,8-divinyl chlorophyllide a/chlorophyllide a reductase subunit X: bchX; 3,8-divinyl chlorophyllide a/chlorophyllide a reductase subunit Y: bchY; 3,8-divinyl chlorophyllide a/chlorophyllide a reductase subunit Z: bchZ.
* Chlorophyllide b => Chlorophyll b. Chlorophyllide b + Phytyl diphosphate <=> Chlorophyll b + Diphosphate (R09067, EC 2.5.1.62). Catalysed by chlorophyll/bacteriochlorophyll a synthase: bchG.
* Protochlorophyllide => Chlorophyllide. Chlorophyllide + Oxidized ferredoxin + 2 ADP + 2 Orthophosphate <=> Protochlorophyllide + Reduced ferredoxin + 2 ATP + 2 H2O (R06282, EC 1.3.7.7). Catalysed by light-independent protochlorophyllide reductase subunit L: bchL (HM1_0687); light-independent protochlorophyllide reductase subunit N: bchN (HM1_0686); light-independent protochlorophyllide reductase subunit B: bchB (HM1_0685).
* 13(1)-Oxo-magnesium-protoporphyrin IX 13-monomethyl ester => Divinylprotochlorophyllide. 13(1)-Oxo-magnesium-protoporphyrin IX 13-monomethyl ester + S-Adenosyl-L-methionine <=> Divinylprotochlorophyllide + 5'-Deoxyadenosine + L-Methionine (R06270, EC 1.21.98.3). Catalysed by anaerobic magnesium-protoporphyrin IX monomethyl ester cyclase: bchE (HM1_0688).
* 13(1)-Hydroxy-magnesium-protoporphyrin IX 13-monomethyl ester => 13(1)-Oxo-magnesium-protoporphyrin IX 13-monomethyl ester. 13(1)-Hydroxy-magnesium-protoporphyrin IX 13-monomethyl ester + S-Adenosyl-L-methionine <=> 13(1)-Oxo-magnesium-protoporphyrin IX 13-monomethyl ester + 5'-Deoxyadenosine + L-Methionine (R06269, EC 1.21.98.3). Catalysed by anaerobic magnesium-protoporphyrin IX monomethyl ester cyclase: bchE.
* Magnesium protoporphyrin monomethyl ester => 13(1)-Hydroxy-magnesium-protoporphyrin IX 13-monomethyl ester. Magnesium protoporphyrin monomethyl ester + S-Adenosyl-L-methionine + H2O <=> 13(1)-Hydroxy-magnesium-protoporphyrin IX 13-monomethyl ester + 5'-Deoxyadenosine + L-Methionine (R06268, EC 1.21.98.3). Catalysed by anaerobic magnesium-protoporphyrin IX monomethyl ester cyclase: bchE.
* Adenosyl cobinamide => Adenosyl cobyrinate hexaamide. Adenosyl cobyrinate hexaamide + (R)-1-Aminopropan-2-ol <=> Adenosyl cobinamide + H2O (R05226, EC 3.5.1.90). Catalysed by adenosylcobinamide hydrolase: HM1_1855.
* Cob(I)alamin => Cobamide coenzyme. ATP + Cob(I)alamin <=> Triphosphate + Cobamide coenzyme (R01492, EC 2.5.1.17). Catalysed by cob(I)alamin adenosyltransferase: cobO.
* L-Threonine => L-Threonine O-3-phosphate. L-Threonine + ATP <=> L-Threonine O-3-phosphate + ADP (R06531, EC 2.7.1.177). Catalysed by L-threonine kinase: HM1_2403.
* L-Threonine O-3-phosphate => D-1-Aminopropan-2-ol O-phosphate. L-Threonine O-3-phosphate <=> D-1-Aminopropan-2-ol O-phosphate + CO2 (R06530, EC 4.1.1.81). Catalysed by threonine-phosphate decarboxylase: cobD (HM1_2404).
* Cobinamide => Adenosyl cobinamide. ATP + Cobinamide <=> Triphosphate + Adenosyl cobinamide (R07268, EC 2.5.1.17). Catalysed by cob(I)alamin adenosyltransferase: cobO.

[Other genes on the map]
* [EC:6.6.1.1]

The pathway described above: Porphyrin metabolism - Heliomicrobium modesticaldum
KEGG pathway hmo00860
Class: Metabolism > Metabolism of cofactors and vitamins

[Modules complete in this genome]
* Heme biosynthesis, archaea, siroheme => heme (M00847)
